TRNA-queuosine biosynthesis in Salibaculum griseiflavum

Class: tRNA modification. Proteins placed by automatic annotation (unreviewed entries).

Member: tRNA-guanosine(34) preQ1 transglycosylase (EC 2.4.2.29). Genes: tgt (DFK10_02475, A0A2V1P8K5)
  7-aminomethyl-7-carbaguanine + guanosine(34) in tRNA = 7-aminomethyl-7-carbaguanosine(34) in tRNA + guanine [RHEA:24104]
Member: S-adenosylmethionine:tRNA ribosyltransferase-isomerase (EC 2.4.99.17). Genes: queA (DFK10_02290, A0A2V1P6I0)
  7-aminomethyl-7-carbaguanosine(34) in tRNA + S-adenosyl-L-methionine = epoxyqueuosine(34) in tRNA + adenine + L-methionine + 2 H(+) [RHEA:32155]
Member: epoxyqueuosine reductase (EC 1.17.99.6). Genes: queG (DFK10_11815, A0A2V1P4Z2)
  epoxyqueuosine(34) in tRNA + AH2 = queuosine(34) in tRNA + A + H2O [RHEA:32159]
